Oxidoreductases: acting on the CH-NH2 group of donors (EC 1.4) in the metabolic network maranas_iRS1597 of Arabidopsis thaliana (Mouse-ear cress)

- primary-amine oxidase (R04027_LSQBKT_c_RSQBKT_): N-methylputrescine + O2 => 1-methylpyrrolinium + NH4(+) + H2O2 [cytoplasm]. Genes: AO1 or (AT3G43670 and AT2G42490). EC 1.4.3.21
- (R01151_LSQBKT_c_RSQBKT_): putrescine + O2 + H2O <=> 4-aminobutanal + NH4(+) + H2O2 [cytoplasm]. EC 1.4.3.22, 1.4.3.21
- (R02173_LSQBKT_c_RSQBKT_): indole-3-acetaldehyde + NH4(+) + H2O2 => O2 + tryptamine + H2O [cytoplasm]. Genes: AT1G20950 or (AT1G76550 and AT1G12000) or MEE51. EC 1.4.3.21, 1.4.3.4
- primary-amine oxidase (R02382_LSQBKT_c_RSQBKT_): (4-hydroxyphenyl)acetaldehyde + NH4(+) + H2O2 => tyramine + O2 + H2O [cytoplasm]. Genes: AO1 or (AT3G43670 and AT2G42490). EC 1.4.3.21
- primary-amine oxidase (R06740_LSQBKT_c_RSQBKT_): O2 + cadaverine + H2O => 5-aminopentanal + NH4(+) + H2O2 [cytoplasm]. Genes: AO1 or (AT3G43670 and AT2G42490). EC 1.4.3.21
- glycine dehydrogenase (aminomethyl-transferring) (R03425_LSQBKT_m_RSQBKT_): CO2 + [Protein]-S8-aminomethyldihydrolipoyllysine => glycine + Lipoylprotein [mitochondrion]. Genes: AT4G33010 or GLDP2. EC 1.4.4.2
- L-aspartate oxidase (R00481_LSQBKT_c_RSQBKT_): iminosuccinate + H2O2 => L-aspartate + O2 [cytoplasm]. Genes: AO. EC 1.4.3.16
- primary-amine oxidase (R03139_LSQBKT_c_RSQBKT_): propane-1,3-diamine + O2 + H2O => NH4(+) + H2O2 + 3-aminopropanal [cytoplasm]. Genes: AO1 or (AT3G43670 and AT2G42490). EC 1.4.3.21
- primary-amine oxidase (R04300_LSQBKT_c_RSQBKT_): 3,4-dihydroxyphenylacetaldehyde + NH4(+) + H2O2 => dopamine + O2 + H2O [cytoplasm]. Genes: AO1 or (AT3G43670 and AT2G42490). EC 1.4.3.21
- primary-amine oxidase (R02529_LSQBKT_c_RSQBKT_): aminoacetone + O2 + H2O => methylglyoxal + NH4(+) + H2O2 [cytoplasm]. Genes: AO1 or (AT3G43670 and AT2G42490). EC 1.4.3.21
- diamine oxidase (R02150_LSQBKT_c_RSQBKT_): imidazole-4-acetaldehyde + NH4(+) + H2O2 => histamine + O2 + H2O [cytoplasm]. EC 1.4.3.22
